A KEGG organism pathway
Organism: Phaenicophaeus curvirostris (chestnut-breasted malkoha) (Eukaryotes > Animals > Birds > other Neoaves)
Derived from the reference map by orthology, which does not show that the pathway is active here.
Only part of this genome's gene assignments is listed here.

Reaction sequence 1 (genes listed for only part of it)
(1) Cholesterol => 20alpha-Hydroxycholesterol. Cholesterol + Oxygen + 2 H+ + 2 Reduced adrenal ferredoxin <=> 20alpha-Hydroxycholesterol + H2O + 2 Oxidized adrenal ferredoxin (R01454, EC 1.14.15.6). Catalysed by cholesterol monooxygenase (side-chain-cleaving): CYP11A1 (138725646).
(2) 20alpha-Hydroxycholesterol => 20alpha,22beta-Dihydroxycholesterol. 20alpha-Hydroxycholesterol + Oxygen + 2 Reduced adrenal ferredoxin + 2 H+ <=> 20alpha,22beta-Dihydroxycholesterol + H2O + 2 Oxidized adrenal ferredoxin (R04854, EC 1.14.15.6). Catalysed by cholesterol monooxygenase (side-chain-cleaving): CYP11A1.
(3) From the substrate of step 1: Cholesterol => 22(R)-Hydroxycholesterol. Cholesterol + Oxygen + 2 Reduced adrenal ferredoxin + 2 H+ <=> 22(R)-Hydroxycholesterol + H2O + 2 Oxidized adrenal ferredoxin (R02723, EC 1.14.15.6). Catalysed by cholesterol monooxygenase (side-chain-cleaving): CYP11A1.
(4) 22(R)-Hydroxycholesterol => 20alpha,22beta-Dihydroxycholesterol. 22(R)-Hydroxycholesterol + Oxygen + 2 Reduced adrenal ferredoxin + 2 H+ <=> 20alpha,22beta-Dihydroxycholesterol + H2O + 2 Oxidized adrenal ferredoxin (R04855, EC 1.14.15.6). Catalysed by cholesterol monooxygenase (side-chain-cleaving): CYP11A1.
(5) 20alpha,22beta-Dihydroxycholesterol => Pregnenolone. 20alpha,22beta-Dihydroxycholesterol + Oxygen + 2 Reduced adrenal ferredoxin + 2 H+ <=> 4-Methylpentanal + Pregnenolone + 2 H2O + 2 Oxidized adrenal ferredoxin (R03933, EC 1.14.15.6). Catalysed by cholesterol monooxygenase (side-chain-cleaving): CYP11A1.
(6) Pregnenolone <=> Progesterone. Reaction R02216.

Further reactions
- Androstenedione <=> Testosterone. Testosterone + NAD+ <=> Androstenedione + NADH + H+ (R01836, EC 1.1.1.239). Catalysed by 17beta-estradiol 17-dehydrogenase / 3alpha(17beta)-hydroxysteroid dehydrogenase (NAD+): HSD17B2 (138726615).
- Testosterone => Dihydrotestosterone. Dihydrotestosterone + NADP+ <=> Testosterone + NADPH + H+ (R02497, EC 1.3.1.22). Catalysed by 3-oxo-5-alpha-steroid 4-dehydrogenase 2: SRD5A2 (138718236); 3-oxo-5-alpha-steroid 4-dehydrogenase 3 / polyprenol reductase: SRD5A3 (138720146).
- Cortisol => Cortisone. Cortisol + NADP+ <=> Cortisone + NADPH + H+ (R02836, EC 1.1.1.146). Catalysed by corticosteroid 11-beta-dehydrogenase isozyme 1: 138730471, 138730715, HSD11B1L (138731696).
- 11-Deoxycorticosterone => 5alpha-Dihydrodeoxycorticosterone. 11-Deoxycorticosterone + NADPH + H+ <=> 5alpha-Dihydrodeoxycorticosterone + NADP+ (R08954, EC 1.3.1.22). Catalysed by 3-oxo-5-alpha-steroid 4-dehydrogenase 2: SRD5A2; 3-oxo-5-alpha-steroid 4-dehydrogenase 3 / polyprenol reductase: SRD5A3.
- Pregnenolone => 3beta-Hydroxypregn-5-en-20-one sulfate. Pregnenolone + Sulfate <=> 3beta-Hydroxypregn-5-en-20-one sulfate + H2O (R08942, EC 3.1.6.2). Catalysed by steryl-sulfatase: STS (138730300).
- Pregnenolone => 7alpha-Hydroxypregnenolone. Pregnenolone + NADPH + H+ + Oxygen <=> 7alpha-Hydroxypregnenolone + NADP+ + H2O (R08943, EC 1.14.14.29). Catalysed by 25/26-hydroxycholesterol 7alpha-hydroxylase: CYP7B1 (138719161).
- 11beta-Hydroxyandrost-4-ene-3,17-dione => Adrenosterone. 11beta-Hydroxyandrost-4-ene-3,17-dione + NADP+ <=> Adrenosterone + NADPH + H+ (R04758, EC 1.1.1.146). Catalysed by corticosteroid 11-beta-dehydrogenase isozyme 1: 138730471, 138730715, HSD11B1L.
- 11beta-Hydroxyandrost-4-ene-3,17-dione => 11beta,17beta-Dihydroxy-4-androsten-3-one. 11beta,17beta-Dihydroxy-4-androsten-3-one + NAD+ <=> 11beta-Hydroxyandrost-4-ene-3,17-dione + NADH + H+ (R08945, EC 1.1.1.62). Catalysed by 17beta-estradiol 17-dehydrogenase: HSD17B1 (138731130); 17beta-estradiol 17-dehydrogenase / very-long-chain 3-oxoacyl-CoA reductase: HSD17B12 (138721162); 17beta-estradiol 17-dehydrogenase / 3alpha(17beta)-hydroxysteroid dehydrogenase (NAD+): HSD17B2.
- 11beta-Hydroxyandrost-4-ene-3,17-dione => 11beta,17beta-Dihydroxy-4-androsten-3-one. 11beta,17beta-Dihydroxy-4-androsten-3-one + NADP+ <=> 11beta-Hydroxyandrost-4-ene-3,17-dione + NADPH + H+ (R08980, EC 1.1.1.62). Catalysed by 17beta-estradiol 17-dehydrogenase: HSD17B1; 17beta-estradiol 17-dehydrogenase / very-long-chain 3-oxoacyl-CoA reductase: HSD17B12; 17beta-estradiol 17-dehydrogenase / 3alpha(17beta)-hydroxysteroid dehydrogenase (NAD+): HSD17B2.
- Androstenedione => 5alpha-Androstane-3,17-dione. 5alpha-Androstane-3,17-dione + NADP+ <=> Androstenedione + NADPH + H+ (R10242, EC 1.3.1.22). Catalysed by 3-oxo-5-alpha-steroid 4-dehydrogenase 2: SRD5A2; 3-oxo-5-alpha-steroid 4-dehydrogenase 3 / polyprenol reductase: SRD5A3.
- Cholesterol => Cholesterol sulfate. Cholesterol + Sulfate <=> Cholesterol sulfate + H2O (R08941, EC 3.1.6.2). Catalysed by steryl-sulfatase: STS.
- 17alpha,20alpha-Dihydroxycholesterol => 4-Methylpentanal + 17alpha-Hydroxypregnenolone. 17alpha,20alpha-Dihydroxycholesterol + 2 Oxygen + 4 H+ + 4 Reduced adrenal ferredoxin <=> 17alpha-Hydroxypregnenolone + 4-Methylpentanal + 3 H2O + 4 Oxidized adrenal ferredoxin (R04676, EC 1.14.15.6). Catalysed by cholesterol monooxygenase (side-chain-cleaving): CYP11A1.
- Progesterone => 5alpha-Pregnane-3,20-dione. 5alpha-Pregnane-3,20-dione + NADP+ <=> Progesterone + NADPH + H+ (R02208, EC 1.3.1.22). Catalysed by 3-oxo-5-alpha-steroid 4-dehydrogenase 2: SRD5A2; 3-oxo-5-alpha-steroid 4-dehydrogenase 3 / polyprenol reductase: SRD5A3.
- Corticosterone => 11-Dehydrocorticosterone. Corticosterone + NADP+ <=> 11-Dehydrocorticosterone + NADPH + H+ (R03848, EC 1.1.1.146). Catalysed by corticosteroid 11-beta-dehydrogenase isozyme 1: 138730471, 138730715, HSD11B1L.
- Dehydroepiandrosterone sulfate => Dehydroepiandrosterone. Dehydroepiandrosterone sulfate + H2O <=> Dehydroepiandrosterone + Sulfate (R03404, EC 3.1.6.2). Catalysed by steryl-sulfatase: STS.
- Estradiol-17beta <=> Estrone. Estradiol-17beta + NAD+ <=> Estrone + NADH + H+ (R02352, EC 1.1.1.62). Catalysed by 17beta-estradiol 17-dehydrogenase: HSD17B1; 17beta-estradiol 17-dehydrogenase / very-long-chain 3-oxoacyl-CoA reductase: HSD17B12; 17beta-estradiol 17-dehydrogenase / 3alpha(17beta)-hydroxysteroid dehydrogenase (NAD+): HSD17B2.
- 2-Hydroxyestrone => 2-Methoxyestrone. 2-Hydroxyestrone + S-Adenosyl-L-methionine <=> 2-Methoxyestrone + S-Adenosyl-L-homocysteine (R04762, EC 2.1.1.6). Catalysed by catechol O-methyltransferase: COMT (138728078).
- Estradiol-17beta <=> Estrone. Estradiol-17beta + NADP+ <=> Estrone + NADPH + H+ (R02353, EC 1.1.1.62). Catalysed by 17beta-estradiol 17-dehydrogenase: HSD17B1; 17beta-estradiol 17-dehydrogenase / very-long-chain 3-oxoacyl-CoA reductase: HSD17B12; 17beta-estradiol 17-dehydrogenase / 3alpha(17beta)-hydroxysteroid dehydrogenase (NAD+): HSD17B2.
- Estradiol-17beta => 2-Hydroxyestradiol. Estradiol-17beta + H+ + Oxygen + NADH <=> 2-Hydroxyestradiol + NAD+ + H2O (R03088, EC 1.14.14.1). Catalysed by cytochrome P450 family 1 subfamily B1: CYP1B1 (138717495).
- 2-Hydroxyestradiol => 2-Methoxy-17beta-estradiol. 2-Hydroxyestradiol + S-Adenosyl-L-methionine <=> 2-Methoxy-17beta-estradiol + S-Adenosyl-L-homocysteine (R04764, EC 2.1.1.6). Catalysed by catechol O-methyltransferase: COMT.
- Estriol <=> 16alpha-Hydroxyestrone. Estriol + NAD+ <=> 16alpha-Hydroxyestrone + NADH + H+ (R04681, EC 1.1.1.62). Catalysed by 17beta-estradiol 17-dehydrogenase: HSD17B1; 17beta-estradiol 17-dehydrogenase / very-long-chain 3-oxoacyl-CoA reductase: HSD17B12; 17beta-estradiol 17-dehydrogenase / 3alpha(17beta)-hydroxysteroid dehydrogenase (NAD+): HSD17B2.
- Estriol <=> 16alpha-Hydroxyestrone. Estriol + NADP+ <=> 16alpha-Hydroxyestrone + NADPH + H+ (R04682, EC 1.1.1.62). Catalysed by 17beta-estradiol 17-dehydrogenase: HSD17B1; 17beta-estradiol 17-dehydrogenase / very-long-chain 3-oxoacyl-CoA reductase: HSD17B12; 17beta-estradiol 17-dehydrogenase / 3alpha(17beta)-hydroxysteroid dehydrogenase (NAD+): HSD17B2.
- Estradiol-17beta => 2-Hydroxyestradiol. Estradiol-17beta + H+ + Oxygen + NADPH <=> 2-Hydroxyestradiol + NADP+ + H2O (R03090, EC 1.14.14.1). Catalysed by cytochrome P450 family 1 subfamily B1: CYP1B1.
- Dehydroepiandrosterone => 7alpha-Hydroxydehydroepiandrosterone. Dehydroepiandrosterone + Oxygen + [Reduced NADPH---hemoprotein reductase] <=> 7alpha-Hydroxydehydroepiandrosterone + [Oxidized NADPH---hemoprotein reductase] + H2O (R08961, EC 1.14.14.23). Catalysed by cholesterol 7alpha-monooxygenase: CYP7A1 (138718604).
- Tetrahydrocorticosterone => 3alpha,21-Dihydroxy-5beta-pregnane-11,20-dione. Tetrahydrocorticosterone + NADP+ <=> 3alpha,21-Dihydroxy-5beta-pregnane-11,20-dione + NADPH + H+ (R04840, EC 1.1.1.146). Catalysed by corticosteroid 11-beta-dehydrogenase isozyme 1: 138730471, 138730715, HSD11B1L.

Other genes on the map
- DHRS11 (138729691): 17beta-estradiol 17-dehydrogenase / 3beta-hydroxysteroid 3-dehydrogenase [K22970; EC 1.1.1.62, 1.1.1.270]

The pathway described above: Steroid hormone biosynthesis - Phaenicophaeus curvirostris (chestnut-breasted malkoha)
KEGG pathway pcur00140
Class: Metabolism > Lipid metabolism

Steroid hormones derived from cholesterol are a class of biologically active compounds in vertebrates. The cholesterol side-chain cleavage enzyme CYP11A1 catalyzes conversion of cholesterol, a C27 compound, to the first C21 steroid, pregnenolone, which is converted by a bifunctional enzyme complex to the gestagen hormone, progesterone. Pregnenolone and progesterone are the starting materials for the three groups of steroids: C21 steroids of glucocorticoids and mineralocorticoids, C19 steroids of androgens, and C18 steroids of estrogens. (i) Progesterone is converted by hydroxylations at carbons 21 and 11 to corticosterone, which is further modified by hydroxylation and oxydoreduction at carbon 18 to yield aldosterone, a mineralcorticoid. Cortisol, the main glucocorticoid, is formed from 17alpha-hydroxyprogesterone with 11-deoxycortisol as an intermediate. (ii) Male hormone testosterone is formed from pregnenolone by two pathways, delta5 pathway via dehydroepiandrosterone and delta4 pathway via androstenedione. The enzyme CYP17A1 is responsible for the 17,20 lyase and 17alpha-hydroxylase activities in respective pathways. (iii) Female hormones estrone and estradiol are formed from testosterone and 4-androstene-3,17-dione by oxidative removal of the C19 methyl group and subsequent aromatization of ring A. In addition to these three groups, recent studies show that there is another group, termed neurosteroids, synthesized in the brain rather than the peripheral endocrine gland.

Modules complete in this genome
- C19-Steroid hormone biosynthesis, pregnenolone => testosterone => dihydrotestosterone (M00976)
